EMBL GEMs Mycobacterium hiberniae ATCC 49874: Glycolysis / Gluconeogenesis
Organism: Mycobacterium hiberniae ATCC 49874
21 reactions and 32 genes.
The model file names no subsystems; reactions are grouped by the subsystem or pathway that their identifiers have in BiGG, VMH, KEGG or MetaCyc, so a group may be only a fragment of its pathway.

1. Alcohol dehydrogenase (ethanol, NADP) (ALCD2y), EC 1.1.1.1, 1.1.1.184, 1.1.1.2
   Ethanol + NADP+ <-> Acetaldehyde + H+ + NADPH  (cytosol)
   Genes: WP_085134343.1 or WP_085134402.1

2. Enolase (ENO), EC 4.2.1.11
   D-Glycerate 2-phosphate <-> H2O + Phosphoenolpyruvate  (cytosol)
   Genes: WP_085135505.1

3. Pyruvate kinase (PYK), EC 2.7.1.40
   ADP + H+ + Phosphoenolpyruvate -> ATP + Pyruvate  (cytosol)
   Genes: WP_085135373.1

4. L-lactate dehydrogenase (LDH_L), EC 1.1.1.27
   L-Lactate + NAD+ <-> H+ + NADH + Pyruvate  (cytosol)
   Genes: WP_085137368.1

5. Pyruvate dehydrogenase (PDH), EC 2.3.1.12
   CoA + NAD+ + Pyruvate -> Acetyl-CoA + CO2 + NADH  (cytosol)
   Genes: WP_085135867.1 and WP_085136288.1 and WP_085136491.1

6. Glycine-cleavage complex (GCCc), EC 1.8.1.4
   NAD+ + Dihydrolipolprotein -> H+ + NADH + Lipoylprotein  (cytosol)
   Genes: WP_085135632.1 or (WP_085133701.1 and WP_085135103.1)

7. Hexokinase (D-glucose:ATP) (HEX1), EC 2.7.1.2
   ATP + D-Glucose -> ADP + D-Glucose 6-phosphate + H+  (cytosol)
   Genes: WP_085134895.1

8. Glucose-6-phosphate isomerase (PGI), EC 5.3.1.9
   D-Glucose 6-phosphate <-> D-Fructose 6-phosphate  (cytosol)
   Genes: WP_085135051.1

9. Phosphofructokinase (PFK), EC 2.7.1.11
   ATP + D-Fructose 6-phosphate -> ADP + D-Fructose 1,6-bisphosphate + H+  (cytosol)
   Genes: WP_085134878.1 or (WP_085134569.1 and WP_085137595.1)

10. Fructose-bisphosphate aldolase (FBA), EC 4.1.2.13
   D-Fructose 1,6-bisphosphate <-> Dihydroxyacetone phosphate + Glyceraldehyde 3-phosphate  (cytosol)
   Genes: WP_085136425.1

11. Triose-phosphate isomerase (TPI), EC 5.3.1.1
   Dihydroxyacetone phosphate <-> Glyceraldehyde 3-phosphate  (cytosol)
   Genes: WP_085134587.1

12. Glyceraldehyde-3-phosphate dehydrogenase (GAPD), EC 1.2.1.59
   Glyceraldehyde 3-phosphate + NAD+ + Phosphate <-> 3-Phospho-D-glyceroyl phosphate + H+ + NADH  (cytosol)
   Genes: WP_085134585.1

13. Phosphoglycerate kinase (PGK), EC 2.7.2.3
   3-Phospho-D-glycerate + ATP <-> 3-Phospho-D-glyceroyl phosphate + ADP  (cytosol)
   Genes: WP_085134586.1

14. Fructose-bisphosphatase (FBP), EC 3.1.3.11
   D-Fructose 1,6-bisphosphate + H2O -> D-Fructose 6-phosphate + Phosphate  (cytosol)
   Genes: WP_085136981.1

15. PEPCK re (PEPCK_re), EC 4.1.1.32
   GTP + Oxaloacetate -> CO2 + GDP + Phosphoenolpyruvate  (cytosol)
   Genes: WP_085134177.1

16. Phosphoglycerate mutase (PGM), EC 5.4.2.12
   D-Glycerate 2-phosphate <-> 3-Phospho-D-glycerate  (cytosol)
   Genes: WP_085127627.1 or WP_085133932.1 or WP_085135653.1 or WP_085135854.1 or WP_085136229.1

17. 1,4-alpha-glucan branching enzyme (glycogen -> bglycogen) (GLBRAN2), EC 2.4.1.18
   Glycogen -> Branching glycogen  (cytosol)
   Genes: WP_085134028.1 or WP_085134663.1

18. Glycogen debranching enzyme (bglycogen -> glycogen) (GLDBRAN2), EC 2.4.1.18
   Branching glycogen -> Glycogen  (cytosol)
   Genes: WP_085134024.1

19. Glycogen phosphorylase (GLCP)
   Glycogen + Phosphate -> D-Glucose 1-phosphate  (cytosol)
   Genes: WP_085134028.1 or WP_085134664.1

20. Glucose-1-phosphate adenylyltransferase (GLGC), EC 2.7.7.27
   ATP + D-Glucose 1-phosphate + H+ -> ADPglucose + Diphosphate  (cytosol)
   Genes: WP_085137119.1

21. Glycogen synthase (ADPGlc) (GLCS1), EC 2.4.1.21
   ADPglucose -> ADP + Glycogen + H+  (cytosol)